Organism: Microvirga flocculans. Proteins placed by automatic annotation (unreviewed entries).

Member: enoyl-[acyl-carrier-protein] reductase (NADH) (EC 1.3.1.9). Genes: GGR34_000460 (A0A7W6ICW2), GGR34_001902 (A0A7W6IEY9), GGR34_003758 (A0A7W6N9B3)
  a 2,3-saturated acyl-[ACP] + NAD(+) = a (2E)-enoyl-[ACP] + NADH + H(+) [RHEA:10240]
Member: beta-ketoacyl-[acyl-carrier-protein] synthase III (EC 2.3.1.180). Genes: fabH (GGR34_002550, A0A7W6N8Q0)
  malonyl-[ACP] + acetyl-CoA + H(+) = 3-oxobutanoyl-[ACP] + CO2 + CoA [RHEA:12080]
Member: 3-hydroxyacyl-[acyl-carrier-protein] dehydratase (EC 4.2.1.59); trans-2-decenoyl-[acyl-carrier-protein] isomerase (EC 5.3.3.14). Genes: fabA (GGR34_000462, A0A7W6N6D1)
  a (3R)-hydroxyacyl-[ACP] = a (2E)-enoyl-[ACP] + H2O [RHEA:13097]
  (3R)-hydroxydecanoyl-[ACP] = (2E)-decenoyl-[ACP] + H2O [RHEA:41860]
  (2E)-decenoyl-[ACP] = (3Z)-decenoyl-[ACP] [RHEA:23568]
Member: 3-oxoacyl-[acyl-carrier-protein] reductase (EC 1.1.1.100). Genes: GGR34_001148 (A0A7W6IE67)
  a (3R)-hydroxyacyl-[ACP] + NADP(+) = a 3-oxoacyl-[ACP] + NADPH + H(+) [RHEA:17397]
Member: beta-ketoacyl-[acyl-carrier-protein] synthase I (EC 2.3.1.41); beta-ketoacyl-[acyl-carrier-protein] synthase II (EC 2.3.1.179). Genes: GGR34_001150 (A0A7W6N6X4)
  a fatty acyl-[ACP] + malonyl-[ACP] + H(+) = a 3-oxoacyl-[ACP] + holo-[ACP] + CO2 [RHEA:22836]
  (9Z)-hexadecenoyl-[ACP] + malonyl-[ACP] + H(+) = 3-oxo-(11Z)-octadecenoyl-[ACP] + holo-[ACP] + CO2 [RHEA:55040]
Other members. Genes: acpP (GGR34_001149, A0A7W6IDJ5), GGR34_003630 (A0A7W6II92)

Pathway: fatty acid biosynthesis (lipid metabolism) in Microvirga flocculans.
